# Purine metabolism - Weissella diestrammenae
KEGG pathway wdi00230
Organism: Weissella diestrammenae (Prokaryotes > Bacteria > Bacilli > Weissella)
Derived from the reference map by orthology, which does not show that the pathway is active here.
Class: Metabolism > Nucleotide metabolism

De novo purine biosynthesis, PRPP + glutamine => IMP (module M00048, complete in this genome):
1. 5-Phospho-alpha-D-ribose 1-diphosphate + L-Glutamine => 5-Phosphoribosylamine. 5-Phosphoribosylamine + Diphosphate + L-Glutamate <=> L-Glutamine + 5-Phospho-alpha-D-ribose 1-diphosphate + H2O (R01072, EC 2.4.2.14). Catalysed by amidophosphoribosyltransferase: H9L19_05630.
2. 5-Phosphoribosylamine => 5'-Phosphoribosylglycinamide. ATP + 5-Phosphoribosylamine + Glycine <=> ADP + Orthophosphate + 5'-Phosphoribosylglycinamide (R04144, EC 6.3.4.13). Catalysed by phosphoribosylamine---glycine ligase: purD (H9L19_05650).
3. 5'-Phosphoribosylglycinamide => 5'-Phosphoribosyl-N-formylglycinamide. 10-Formyltetrahydrofolate + 5'-Phosphoribosylglycinamide <=> Tetrahydrofolate + 5'-Phosphoribosyl-N-formylglycinamide (R04325, EC 2.1.2.2). Catalysed by phosphoribosylglycinamide formyltransferase 1: H9L19_05640.
4. 5'-Phosphoribosyl-N-formylglycinamide => 2-(Formamido)-N1-(5'-phosphoribosyl)acetamidine. ATP + 5'-Phosphoribosyl-N-formylglycinamide + L-Glutamine + H2O <=> ADP + Orthophosphate + 2-(Formamido)-N1-(5'-phosphoribosyl)acetamidine + L-Glutamate (R04463, EC 6.3.5.3). Catalysed by phosphoribosylformylglycinamidine synthase subunit PurS: purS (H9L19_05615); phosphoribosylformylglycinamidine synthase subunit PurQ / glutaminase: purQ (H9L19_05620); phosphoribosylformylglycinamidine synthase subunit PurL: purL (H9L19_05625).
5. 2-(Formamido)-N1-(5'-phosphoribosyl)acetamidine => Aminoimidazole ribotide. ATP + 2-(Formamido)-N1-(5'-phosphoribosyl)acetamidine <=> ADP + Orthophosphate + Aminoimidazole ribotide (R04208, EC 6.3.3.1). Catalysed by phosphoribosylformylglycinamidine cyclo-ligase: H9L19_05635.
6. Aminoimidazole ribotide => 5-Carboxyamino-1-(5-phospho-D-ribosyl)imidazole. ATP + Aminoimidazole ribotide + HCO3- <=> ADP + Orthophosphate + 5-Carboxyamino-1-(5-phospho-D-ribosyl)imidazole (R07404, EC 6.3.4.18). Catalysed by 5-(carboxyamino)imidazole ribonucleotide synthase: H9L19_01405, purK (H9L19_05605).
7. 5-Carboxyamino-1-(5-phospho-D-ribosyl)imidazole <=> 1-(5-Phospho-D-ribosyl)-5-amino-4-imidazolecarboxylate (R07405, EC 5.4.99.18). Catalysed by 5-(carboxyamino)imidazole ribonucleotide mutase: purE (H9L19_05600).
8. 1-(5-Phospho-D-ribosyl)-5-amino-4-imidazolecarboxylate <=> 1-(5'-Phosphoribosyl)-5-amino-4-(N-succinocarboxamide)-imidazole. ATP + 1-(5-Phospho-D-ribosyl)-5-amino-4-imidazolecarboxylate + L-Aspartate <=> ADP + Orthophosphate + 1-(5'-Phosphoribosyl)-5-amino-4-(N-succinocarboxamide)-imidazole (R04591, EC 6.3.2.6). Catalysed by phosphoribosylaminoimidazole-succinocarboxamide synthase: H9L19_05610.
9. 1-(5'-Phosphoribosyl)-5-amino-4-(N-succinocarboxamide)-imidazole <=> 1-(5'-Phosphoribosyl)-5-amino-4-imidazolecarboxamide. 1-(5'-Phosphoribosyl)-5-amino-4-(N-succinocarboxamide)-imidazole <=> Fumarate + 1-(5'-Phosphoribosyl)-5-amino-4-imidazolecarboxamide (R04559, EC 4.3.2.2). Catalysed by adenylosuccinate lyase: H9L19_00640.
10. 1-(5'-Phosphoribosyl)-5-amino-4-imidazolecarboxamide => 1-(5'-Phosphoribosyl)-5-formamido-4-imidazolecarboxamide. 10-Formyltetrahydrofolate + 1-(5'-Phosphoribosyl)-5-amino-4-imidazolecarboxamide <=> Tetrahydrofolate + 1-(5'-Phosphoribosyl)-5-formamido-4-imidazolecarboxamide (R04560, EC 2.1.2.3). Catalysed by phosphoribosylaminoimidazolecarboxamide formyltransferase / IMP cyclohydrolase: purH (H9L19_05645).
11. 1-(5'-Phosphoribosyl)-5-formamido-4-imidazolecarboxamide <=> IMP. IMP + H2O <=> 1-(5'-Phosphoribosyl)-5-formamido-4-imidazolecarboxamide (R01127, EC 3.5.4.10). Catalysed by phosphoribosylaminoimidazolecarboxamide formyltransferase / IMP cyclohydrolase: purH.

Guanine ribonucleotide biosynthesis, IMP => GDP,GTP (module M00050, complete in this genome):
1. IMP => Xanthosine 5'-phosphate. IMP + NAD+ + H2O <=> Xanthosine 5'-phosphate + NADH + H+ (R01130, EC 1.1.1.205). Catalysed by IMP dehydrogenase: H9L19_06990.
2. Xanthosine 5'-phosphate => GMP. ATP + Xanthosine 5'-phosphate + Ammonia <=> AMP + Diphosphate + GMP (R01230, EC 6.3.5.2). Catalysed by GMP synthase (glutamine-hydrolysing): guaA (H9L19_03560). Alternatively: ATP + Xanthosine 5'-phosphate + L-Glutamine + H2O <=> AMP + Diphosphate + GMP + L-Glutamate (R01231, EC 6.3.5.2). Catalysed by GMP synthase (glutamine-hydrolysing): guaA.
3. GMP <=> GDP. ATP + GMP <=> ADP + GDP (R00332, EC 2.7.4.8). Catalysed by guanylate kinase: H9L19_02180, gmk (H9L19_06010).
4. GDP <=> GTP. ATP + GDP <=> ADP + GTP (R00330, EC 2.7.4.6). Catalysed by nucleoside-diphosphate kinase: ndk (H9L19_00225).

Adenine ribonucleotide biosynthesis, IMP => ADP,ATP (module M00049, complete in this genome):
1. IMP => N6-(1,2-Dicarboxyethyl)-AMP. GTP + IMP + L-Aspartate <=> GDP + Orthophosphate + N6-(1,2-Dicarboxyethyl)-AMP (R01135, EC 6.3.4.4). Catalysed by adenylosuccinate synthase: H9L19_05090.
2. N6-(1,2-Dicarboxyethyl)-AMP => AMP. N6-(1,2-Dicarboxyethyl)-AMP <=> Fumarate + AMP (R01083, EC 4.3.2.2). Catalysed by adenylosuccinate lyase: H9L19_00640.
3. AMP <=> ADP. ATP + AMP <=> 2 ADP (R00127, EC 2.7.4.3). Catalysed by adenylate kinase: H9L19_02730.
4. ADP <=> ATP. ATP + NDP <=> ADP + Nucleoside triphosphate (R00331, EC 2.7.4.6). Catalysed by nucleoside-diphosphate kinase: ndk.

Deoxyribonucleotide biosynthesis, ADP/GDP/CDP/UDP => dATP/dGTP/dCTP/dUTP (module M00053, complete in this genome):
1. ADP => dADP. dADP + Thioredoxin disulfide + H2O <=> Thioredoxin + ADP (R02017, EC 1.17.4.1). Catalysed by ribonucleoside-diphosphate reductase alpha chain: nrdE (H9L19_01160); ribonucleoside-diphosphate reductase beta chain: nrdF (H9L19_01155).
2. dADP <=> dATP. ATP + dADP <=> ADP + dATP (R01137, EC 2.7.4.6). Catalysed by nucleoside-diphosphate kinase: ndk.
3. New starting compound: GDP => dGDP. dGDP + Thioredoxin disulfide + H2O <=> GDP + Thioredoxin (R02019, EC 1.17.4.1). Catalysed by ribonucleoside-diphosphate reductase alpha chain: nrdE; ribonucleoside-diphosphate reductase beta chain: nrdF.
4. dGDP <=> dGTP. ATP + dGDP <=> ADP + dGTP (R01857, EC 2.7.4.6). Catalysed by nucleoside-diphosphate kinase: ndk.
5. New starting compound: CDP => dCDP. dCDP + Thioredoxin disulfide + H2O <=> Thioredoxin + CDP (R02024, EC 1.17.4.1). Catalysed by ribonucleoside-diphosphate reductase alpha chain: nrdE; ribonucleoside-diphosphate reductase beta chain: nrdF.
6. dCDP => dCTP. ATP + dCDP <=> ADP + dCTP (R02326, EC 2.7.4.6). Catalysed by nucleoside-diphosphate kinase: ndk.
7. New starting compound: UDP => dUDP. dUDP + Thioredoxin disulfide + H2O <=> Thioredoxin + UDP (R02018, EC 1.17.4.1). Catalysed by ribonucleoside-diphosphate reductase alpha chain: nrdE; ribonucleoside-diphosphate reductase beta chain: nrdF.
8. dUDP => dUTP. ATP + dUDP <=> ADP + dUTP (R02331, EC 2.7.4.6). Catalysed by nucleoside-diphosphate kinase: ndk.

Further reactions:
IMP => Inosine. IMP + H2O <=> Inosine + Orthophosphate (R01126, EC 3.1.3.5). Catalysed by 5'-nucleotidase: H9L19_00190.
AMP => Adenosine. AMP + H2O <=> Adenosine + Orthophosphate (R00183, EC 3.1.3.5). Catalysed by 5'-nucleotidase: H9L19_00190.
GMP => Guanosine. GMP + H2O <=> Guanosine + Orthophosphate (R01227, EC 3.1.3.5). Catalysed by 5'-nucleotidase: H9L19_00190.
D-Ribose 5-phosphate => 5-Phospho-alpha-D-ribose 1-diphosphate. ATP + D-Ribose 5-phosphate <=> AMP + 5-Phospho-alpha-D-ribose 1-diphosphate (R01049, EC 2.7.6.1). Catalysed by ribose-phosphate pyrophosphokinase: H9L19_01590, H9L19_02580.
1-(5'-Phosphoribosyl)-5-amino-4-imidazolecarboxamide <=> 5-Amino-4-imidazolecarboxyamide. 1-(5'-Phosphoribosyl)-5-amino-4-imidazolecarboxamide + Diphosphate <=> 5-Amino-4-imidazolecarboxyamide + 5-Phospho-alpha-D-ribose 1-diphosphate (R04378, EC 2.4.2.7). Catalysed by adenine phosphoribosyltransferase: H9L19_00755.
Hypoxanthine => IMP. IMP + Diphosphate <=> Hypoxanthine + 5-Phospho-alpha-D-ribose 1-diphosphate (R01132, EC 2.4.2.8). Catalysed by hypoxanthine phosphoribosyltransferase: hpt (H9L19_03995), hpt (H9L19_05095).
dAMP <=> dADP. ATP + dAMP <=> ADP + dADP (R01547, EC 2.7.4.3). Catalysed by adenylate kinase: H9L19_02730.
dAMP <=> Deoxyadenosine. dAMP + H2O <=> Deoxyadenosine + Orthophosphate (R02088, EC 3.1.3.5). Catalysed by 5'-nucleotidase: H9L19_00190.
AMP <=> Adenine. AMP + Diphosphate <=> Adenine + 5-Phospho-alpha-D-ribose 1-diphosphate (R00190, EC 2.4.2.7). Catalysed by adenine phosphoribosyltransferase: H9L19_00755.
Xanthine => Xanthosine 5'-phosphate. Xanthosine 5'-phosphate + Diphosphate <=> Xanthine + 5-Phospho-alpha-D-ribose 1-diphosphate (R02142, EC 2.4.2.22, 2.4.2.8). Catalysed by hypoxanthine phosphoribosyltransferase: hpt; xanthine phosphoribosyltransferase: H9L19_04240.
Xanthosine 5'-phosphate => Xanthosine. Xanthosine 5'-phosphate + H2O <=> Xanthosine + Orthophosphate (R02719, EC 3.1.3.5). Catalysed by 5'-nucleotidase: H9L19_00190.
Carbamoyl phosphate => HCO3- + Ammonia. ATP + Ammonia + HCO3- <=> ADP + Carbamoyl phosphate + H2O (R00150, EC 2.7.2.2). Catalysed by carbamate kinase: arcC (H9L19_03820).
P1,P4-Bis(5'-adenosyl)tetraphosphate => ADP. P1,P4-Bis(5'-adenosyl)tetraphosphate + H2O <=> 2 ADP (R00125, EC 3.6.1.41). Catalysed by bis(5'-nucleosyl)-tetraphosphatase (symmetrical): yqeK (H9L19_01710).
ATP => dATP. ATP + Formate <=> dATP + CO2 + H2O (R11634, EC 1.1.98.6). Catalysed by ribonucleoside-triphosphate reductase (formate): nrdD (H9L19_00650).
Guanine => GMP. GMP + Diphosphate <=> Guanine + 5-Phospho-alpha-D-ribose 1-diphosphate (R01229, EC 2.4.2.22, 2.4.2.8). Catalysed by hypoxanthine phosphoribosyltransferase: hpt; xanthine phosphoribosyltransferase: H9L19_04240.
dGTP => dGMP. dGTP + H2O <=> dGMP + Diphosphate (R01855, EC 3.6.1.-). Catalysed by XTP/dITP diphosphohydrolase: H9L19_00665, H9L19_07615.
dGMP <=> Deoxyguanosine. dGMP + H2O <=> Deoxyguanosine + Orthophosphate (R01968, EC 3.1.3.5). Catalysed by 5'-nucleotidase: H9L19_00190.
dGMP <=> dGDP. ATP + dGMP <=> ADP + dGDP (R02090, EC 2.7.4.8). Catalysed by guanylate kinase: H9L19_02180, gmk.
N6-Succino-2-amino-2'-deoxyadenylate => dZMP. N6-Succino-2-amino-2'-deoxyadenylate <=> dZMP + Fumarate (R12851, EC 4.3.2.2). Catalysed by adenylosuccinate lyase: H9L19_00640.
dZMP => dZDP. dZMP + ATP <=> dZDP + ADP (R12852, EC 2.7.4.8). Catalysed by guanylate kinase: H9L19_02180, gmk.
dZDP => dZTP. dZDP + ATP <=> dZTP + ADP (R12853, EC 2.7.4.6). Catalysed by nucleoside-diphosphate kinase: ndk.
GTP => Guanosine 3'-diphosphate 5'-triphosphate. ATP + GTP <=> AMP + Guanosine 3'-diphosphate 5'-triphosphate (R00429, EC 2.7.6.5). Catalysed by GTP diphosphokinase / guanosine-3',5'-bis(diphosphate) 3'-diphosphatase: H9L19_00595; GTP pyrophosphokinase: H9L19_06040.
Guanosine 3'-diphosphate 5'-triphosphate <=> Guanosine 3',5'-bis(diphosphate). Guanosine 3'-diphosphate 5'-triphosphate + H2O <=> Guanosine 3',5'-bis(diphosphate) + Orthophosphate (R03409, EC 3.6.1.11, 3.6.1.40). Catalysed by exopolyphosphatase / guanosine-5'-triphosphate,3'-diphosphate pyrophosphatase: H9L19_02445, H9L19_04545, H9L19_04560.
Guanosine 3',5'-bis(diphosphate) <=> GDP. Guanosine 3',5'-bis(diphosphate) + H2O <=> GDP + Diphosphate (R00336, EC 3.1.7.2). Catalysed by GTP diphosphokinase / guanosine-3',5'-bis(diphosphate) 3'-diphosphatase: H9L19_00595.
GTP => dGTP. GTP + Formate <=> dGTP + CO2 + H2O (R11633, EC 1.1.98.6). Catalysed by ribonucleoside-triphosphate reductase (formate): nrdD.
IDP <=> ITP. ATP + IDP <=> ADP + ITP (R00722, EC 2.7.4.6). Catalysed by nucleoside-diphosphate kinase: ndk.
ITP => IMP. ITP + H2O <=> IMP + Diphosphate (R00720, EC 3.6.1.66). Catalysed by XTP/dITP diphosphohydrolase: H9L19_00665, H9L19_07615.
ADP-ribose => D-Ribose 5-phosphate. ADP-ribose + H2O <=> AMP + D-Ribose 5-phosphate (R01054, EC 3.6.1.13, 3.6.1.-). Catalysed by ADP-ribose diphosphatase: H9L19_01385.
alpha-D-Ribose 1-phosphate <=> D-Ribose 5-phosphate (R01057, EC 5.4.2.2). Catalysed by phosphoglucomutase: H9L19_07500.
XTP => Xanthosine 5'-phosphate. XTP + H2O <=> Xanthosine 5'-phosphate + Diphosphate (R02720, EC 3.6.1.66). Catalysed by XTP/dITP diphosphohydrolase: H9L19_00665, H9L19_07615.
dIDP <=> dITP. ATP + dIDP <=> ADP + dITP (R03530, EC 2.7.4.6). Catalysed by nucleoside-diphosphate kinase: ndk.
dITP => 2'-Deoxyinosine 5'-phosphate. dITP + H2O <=> 2'-Deoxyinosine 5'-phosphate + Diphosphate (R03531, EC 3.6.1.66). Catalysed by XTP/dITP diphosphohydrolase: H9L19_00665, H9L19_07615.
2',3'-Cyclic AMP => 3'-AMP. 2',3'-Cyclic AMP + H2O <=> 3'-AMP (R03537, EC 3.1.4.16). Catalysed by 2',3'-cyclic-nucleotide 2'-phosphodiesterase / 3'-nucleotidase: H9L19_02330.
3'-AMP => Adenosine. 3'-AMP + H2O <=> Adenosine + Orthophosphate (R01562, EC 3.1.3.6). Catalysed by 2',3'-cyclic-nucleotide 2'-phosphodiesterase / 3'-nucleotidase: H9L19_02330.
2',3'-Cyclic GMP => Guanosine 3'-phosphate. 2',3'-Cyclic GMP + H2O <=> Guanosine 3'-phosphate (R05135, EC 3.1.4.16). Catalysed by 2',3'-cyclic-nucleotide 2'-phosphodiesterase / 3'-nucleotidase: H9L19_02330.
Guanosine 3'-phosphate => Guanosine. Guanosine 3'-phosphate + H2O <=> Guanosine + Orthophosphate (R02148, EC 3.1.3.6). Catalysed by 2',3'-cyclic-nucleotide 2'-phosphodiesterase / 3'-nucleotidase: H9L19_02330.

Modules complete in this genome:
De novo purine biosynthesis, PRPP + glutamine => IMP (M00048)
Adenine ribonucleotide biosynthesis, IMP => ADP,ATP (M00049)
Guanine ribonucleotide biosynthesis, IMP => GDP,GTP (M00050)
Deoxyribonucleotide biosynthesis, ADP/GDP/CDP/UDP => dATP/dGTP/dCTP/dUTP (M00053)
PRPP biosynthesis, ribose-5P => PRPP (M00005)
